# Vesicle trafficking > post-Golgi trafficking > vesicle tethering > TRAPP-II complex-specific components

Organism: Chlamydomonas reinhardtii
Source: MapMan bin assignment (PLAZA 5.0)

Vesicle trafficking > post-Golgi trafficking > vesicle tethering > TRAPP-II complex-specific components > component TRAPPC2L (1):
CHLRE_03g165650v5

Identifier: 22.3.4.6
Parent bin: Vesicle trafficking > post-Golgi trafficking > vesicle tethering
Child terms with annotated genes: Vesicle trafficking > post-Golgi trafficking > vesicle tethering > TRAPP-II complex-specific components > component TRAPPC2L (1)
